Organism: Paraglaciecola polaris LMG 21857. Proteins placed by automatic annotation (unreviewed entries).

Sub-pathway: N-formimidoyl-L-glutamate from L-histidine
Step 1 of 3: histidine ammonia-lyase (EC 4.3.1.3). Genes: hutH (GPLA_1677, K6Z8U0)
  L-histidine = trans-urocanate + NH4(+) [RHEA:21232]
Step 2 of 3: urocanate hydratase (EC 4.2.1.49). Genes: hutU (GPLA_1676, K7AB34)
  4-imidazolone-5-propanoate = trans-urocanate + H2O [RHEA:13101]
Step 3 of 3: imidazolonepropionase (EC 3.5.2.7). Genes: hutI (GPLA_1674, K6ZUW7)
  4-imidazolone-5-propanoate + H2O = N-formimidoyl-L-glutamate [RHEA:23660]

Sub-pathway: L-glutamate from N-formimidoyl-L-glutamate (hydrolase route)
Step 1 of 1: formimidoylglutamase (EC 3.5.3.8). Genes: hutG (GPLA_1673, K6ZQM7)
  N-formimidoyl-L-glutamate + H2O = formamide + L-glutamate [RHEA:22492]

Pathway: L-histidine degradation into L-glutamate (amino-acid degradation) in Paraglaciecola polaris LMG 21857.
